# Valine, leucine and isoleucine biosynthesis - Lactiplantibacillus pentosus
KEGG pathway lpg00290
Organism: Lactiplantibacillus pentosus (Prokaryotes > Bacteria > Bacilli > Lactiplantibacillus)
Projected from a reference pathway through KEGG orthologs, so not all of it need apply to this organism.
Class: Metabolism > Amino acid metabolism

Leucine biosynthesis, 2-oxoisovalerate => 2-oxoisocaproate (module M00432, complete in this genome):
Step 1: 3-Methyl-2-oxobutanoic acid + Acetyl-CoA => alpha-Isopropylmalate. alpha-Isopropylmalate + CoA <=> Acetyl-CoA + 3-Methyl-2-oxobutanoic acid + H2O (R01213, EC 2.3.3.13). Catalysed by 2-isopropylmalate synthase: BB562_08775.
Step 2: alpha-Isopropylmalate <=> (2R,3S)-3-Isopropylmalate. alpha-Isopropylmalate <=> 2-Isopropylmaleate + H2O (R03968, EC 4.2.1.33). Catalysed by 3-isopropylmalate/(R)-2-methylmalate dehydratase large subunit: BB562_08765; 3-isopropylmalate/(R)-2-methylmalate dehydratase small subunit: BB562_08760. Then: (2R,3S)-3-Isopropylmalate <=> 2-Isopropylmaleate + H2O (R04001, EC 4.2.1.33). Catalysed by 3-isopropylmalate/(R)-2-methylmalate dehydratase large subunit: BB562_08765; 3-isopropylmalate/(R)-2-methylmalate dehydratase small subunit: BB562_08760.
Step 3: (2R,3S)-3-Isopropylmalate => 4-Methyl-2-oxopentanoate. (2R,3S)-3-Isopropylmalate + NAD+ <=> (2S)-2-Isopropyl-3-oxosuccinate + NADH + H+ (R04426, EC 1.1.1.85). Catalysed by 3-isopropylmalate dehydrogenase: BB562_08770. Then: 4-Methyl-2-oxopentanoate + CO2 <=> (2S)-2-Isopropyl-3-oxosuccinate (R01652). Non-enzymatic.

Isoleucine biosynthesis, pyruvate => 2-oxobutanoate (module M00535, partly present):
Step 1: Pyruvate => (R)-2-Methylmalate. Reaction R07399. No gene is listed for this step.
Step 2: (R)-2-Methylmalate => 2-Methylmaleate. (R)-2-Methylmalate <=> 2-Methylmaleate + H2O (R03896, EC 4.2.1.35). Catalysed by 3-isopropylmalate/(R)-2-methylmalate dehydratase large subunit: BB562_08765; 3-isopropylmalate/(R)-2-methylmalate dehydratase small subunit: BB562_08760.
Step 3: 2-Methylmaleate => D-erythro-3-Methylmalate. 2-Methylmaleate + H2O <=> D-erythro-3-Methylmalate (R03898, EC 4.2.1.35). Catalysed by 3-isopropylmalate/(R)-2-methylmalate dehydratase large subunit: BB562_08765; 3-isopropylmalate/(R)-2-methylmalate dehydratase small subunit: BB562_08760.
Step 4: D-erythro-3-Methylmalate => 2-Oxobutanoate. 2-Oxobutanoate + CO2 + NADH + H+ <=> D-erythro-3-Methylmalate + NAD+ (R00994, EC 1.1.1.85). Catalysed by 3-isopropylmalate dehydrogenase: BB562_08770.

Further reactions:
- Pyruvate => (S)-2-Acetolactate. (S)-2-Acetolactate + CO2 <=> 2 Pyruvate (R00226, EC 2.2.1.6). Catalysed by acetolactate synthase I/II/III large subunit: BB562_12210.
- 3-Methyl-2-oxobutanoic acid => L-Valine. L-Valine + 2-Oxoglutarate <=> 3-Methyl-2-oxobutanoic acid + L-Glutamate (R01214, EC 2.6.1.42). Catalysed by branched-chain amino acid aminotransferase: BB562_05605.
- 2-Oxobutanoate => (S)-2-Aceto-2-hydroxybutanoate. Pyruvate + 2-Oxobutanoate <=> (S)-2-Aceto-2-hydroxybutanoate + CO2 (R08648, EC 2.2.1.6). Catalysed by acetolactate synthase I/II/III large subunit: BB562_12210.
- (S)-3-Methyl-2-oxopentanoic acid => L-Isoleucine. L-Isoleucine + 2-Oxoglutarate <=> (S)-3-Methyl-2-oxopentanoic acid + L-Glutamate (R02199, EC 2.6.1.42). Catalysed by branched-chain amino acid aminotransferase: BB562_05605.
- L-Leucine <=> 4-Methyl-2-oxopentanoate. L-Leucine + 2-Oxoglutarate <=> 4-Methyl-2-oxopentanoate + L-Glutamate (R01090, EC 2.6.1.42). Catalysed by branched-chain amino acid aminotransferase: BB562_05605.

Modules complete in this genome:
- Leucine biosynthesis, 2-oxoisovalerate => 2-oxoisocaproate (M00432)
